Peptidoglycan biosynthesis in Marinobacter excellens LAMA 842

Class: Cell wall biogenesis. Proteins placed by automatic annotation (unreviewed entries).

Member: D-alanine--D-alanine ligase (EC 6.3.2.4). Genes: ddl (J122_3071, A0A137S659)
  2 D-alanine + ATP = D-alanyl-D-alanine + ADP + phosphate + H(+) [RHEA:11224]
Member: UDP-N-acetylmuramate dehydrogenase (EC 1.3.1.98). Genes: murB (J122_563, A0A137SH04)
  UDP-N-acetyl-alpha-D-muramate + NADP(+) = UDP-N-acetyl-3-O-(1-carboxyvinyl)-alpha-D-glucosamine + NADPH + H(+) [RHEA:12248]
Member: glutamate racemase (EC 5.1.1.3). Genes: murI (J122_2195, A0A137SB06)
  L-glutamate = D-glutamate [RHEA:12813]
Member: UDP-N-acetylmuramoyl-L-alanine--D-glutamate ligase (EC 6.3.2.9). Genes: murD (J122_3067, A0A137S656)
  UDP-N-acetyl-alpha-D-muramoyl-L-alanine + D-glutamate + ATP = UDP-N-acetyl-alpha-D-muramoyl-L-alanyl-D-glutamate + ADP + phosphate + H(+) [RHEA:16429]
Member: UDP-N-acetylglucosamine 1-carboxyvinyltransferase (EC 2.5.1.7). Genes: murA (J122_1107, A0A137SEX6)
  phosphoenolpyruvate + UDP-N-acetyl-alpha-D-glucosamine = UDP-N-acetyl-3-O-(1-carboxyvinyl)-alpha-D-glucosamine + phosphate [RHEA:18681]
Member: UDP-N-acetylmuramate--L-alanine ligase (EC 6.3.2.8). Genes: murC (J122_3070, A0A137S652)
  UDP-N-acetyl-alpha-D-muramate + L-alanine + ATP = UDP-N-acetyl-alpha-D-muramoyl-L-alanine + ADP + phosphate + H(+) [RHEA:23372]
Member: UDP-N-acetylmuramoyl-L-alanyl-D-glutamate--2,6-diaminopimelate ligase (EC 6.3.2.13). Genes: murE (J122_3064, A0A137S651)
  UDP-N-acetyl-alpha-D-muramoyl-L-alanyl-D-glutamate + meso-2,6-diaminopimelate + ATP = UDP-N-acetyl-alpha-D-muramoyl-L-alanyl-gamma-D-glutamyl-meso-2,6-diaminopimelate + ADP + phosphate + H(+) [RHEA:23676]
Member: peptidoglycan glycosyltransferase (EC 2.4.99.28). Genes: J122_3798 (A0A137S2N2), mtgA (J122_3128, A0A137S5S1), ftsW (J122_3068, A0A137S666), mrdB (J122_3109, A0A137S6B1), J122_2341 (A0A137SAL9)
  [GlcNAc-(1->4)-Mur2Ac(oyl-L-Ala-gamma-D-Glu-L-Lys-D-Ala-D-Ala)](n)-di-trans,octa-cis-undecaprenyl diphosphate + beta-D-GlcNAc-(1->4)-Mur2Ac(oyl-L-Ala-gamma-D-Glu-L-Lys-D-Ala-D-Ala)-di-trans,octa-cis-undecaprenyl diphosphate = [GlcNAc-(1->4)-Mur2Ac(oyl-L-Ala-gamma-D-Glu-L-Lys-D-Ala-D-Ala)](n+1)-di-trans,octa-cis-undecaprenyl diphosphate + di-trans,octa-cis-undecaprenyl diphosphate + H(+) [RHEA:23708]
Member: UDP-N-acetylmuramoyl-tripeptide--D-alanyl-D-alanine ligase (EC 6.3.2.10). Genes: murF (J122_3065, A0A137S663)
  D-alanyl-D-alanine + UDP-N-acetyl-alpha-D-muramoyl-L-alanyl-gamma-D-glutamyl-meso-2,6-diaminopimelate + ATP = UDP-N-acetyl-alpha-D-muramoyl-L-alanyl-gamma-D-glutamyl-meso-2,6-diaminopimeloyl-D-alanyl-D-alanine + ADP + phosphate + H(+) [RHEA:28374]
Member: phospho-N-acetylmuramoyl-pentapeptide-transferase (EC 2.7.8.13). Genes: mraY (J122_3066, A0A137S657)
  UDP-N-acetyl-alpha-D-muramoyl-L-alanyl-gamma-D-glutamyl-meso-2,6-diaminopimeloyl-D-alanyl-D-alanine + di-trans,octa-cis-undecaprenyl phosphate = di-trans,octa-cis-undecaprenyl diphospho-N-acetyl-alpha-D-muramoyl-L-alanyl-D-glutamyl-meso-2,6-diaminopimeloyl-D-alanyl-D-alanine + UMP [RHEA:28386]
Member: undecaprenyldiphospho-muramoylpentapeptide beta-N-acetylglucosaminyltransferase (EC 2.4.1.227). Genes: murG (J122_3069, A0A137S669)
  di-trans,octa-cis-undecaprenyl diphospho-N-acetyl-alpha-D-muramoyl-L-alanyl-D-glutamyl-meso-2,6-diaminopimeloyl-D-alanyl-D-alanine + UDP-N-acetyl-alpha-D-glucosamine = di-trans,octa-cis-undecaprenyl diphospho-[N-acetyl-alpha-D-glucosaminyl-(1->4)]-N-acetyl-alpha-D-muramoyl-L-alanyl-D-glutamyl-meso-2,6-diaminopimeloyl-D-alanyl-D-alanine + UDP + H(+) [RHEA:31227]
Other members. Genes: J122_3160 (A0A137S5U6), ftsI (J122_3063, A0A137S643), J122_3111 (A0A137S693), mrdA (J122_3108, A0A137S6A8), murJ (J122_2307, A0A137SAD5), J122_1780 (A0A137SCU7), J122_1409 (A0A137SEE8), J122_1403 (A0A137SG99)
